Pathway: Lysine degradation - Dyella kyungheensis
KEGG pathway dky00310
Organism: Dyella kyungheensis (Prokaryotes > Bacteria > other Gammaproteobacteria > Dyella)
Genes are placed on KEGG's reference pathway by orthology. The organism may not use every step.
Only part of this genome's gene assignments is listed here.
Class: Metabolism > Amino acid metabolism

## Reactions
Acetoacetyl-CoA => Acetyl-CoA. 2 Acetyl-CoA <=> CoA + Acetoacetyl-CoA (R00238, EC 2.3.1.9). Catalysed by acetyl-CoA C-acetyltransferase: ACN9MB_11665.
L-Lysine <=> D-Lysine (R00460, EC 5.1.1.10). Catalysed by amino-acid racemase: ACN9MB_05980.
[Dihydrolipoyllysine-residue succinyltransferase] S-glutaryldihydrolipoyllysine => Glutaryl-CoA. Glutaryl-CoA + Enzyme N6-(dihydrolipoyl)lysine <=> CoA + [Dihydrolipoyllysine-residue succinyltransferase] S-glutaryldihydrolipoyllysine (R02571, EC 2.3.1.61). Catalysed by 2-oxoglutarate dehydrogenase E2 component (dihydrolipoamide succinyltransferase): odhB (ACN9MB_08020).
Enzyme N6-(dihydrolipoyl)lysine => Enzyme N6-(lipoyl)lysine. Enzyme N6-(dihydrolipoyl)lysine + NAD+ <=> Enzyme N6-(lipoyl)lysine + NADH + H+ (R07618, EC 1.8.1.4). Catalysed by dihydrolipoyl dehydrogenase: lpdA (ACN9MB_08015), lpdA (ACN9MB_19705).
